Chorismate biosynthesis in Paenarthrobacter nitroguajacolicus

Class: Metabolic intermediate biosynthesis. Proteins placed by automatic annotation (unreviewed entries).

Sub-pathway: chorismate from D-erythrose 4-phosphate and phosphoenolpyruvate
Step 1 of 7: 3-deoxy-7-phosphoheptulonate synthase (EC 2.5.1.54). Genes: FQP90_19955 (A0A558GQC6), FQP90_12570 (A0A558H043)
  D-erythrose 4-phosphate + phosphoenolpyruvate + H2O = 7-phospho-2-dehydro-3-deoxy-D-arabino-heptonate + phosphate [RHEA:14717]
Step 2 of 7: 3-dehydroquinate synthase (EC 4.2.3.4). Genes: aroB (FQP90_03750, A0A558HBM4)
  7-phospho-2-dehydro-3-deoxy-D-arabino-heptonate = 3-dehydroquinate + phosphate [RHEA:21968]
Step 3 of 7: 3-dehydroquinate dehydratase (EC 4.2.1.10). Genes: aroQ (FQP90_22250, A0A558GMB8)
  3-dehydroquinate = 3-dehydroshikimate + H2O [RHEA:21096]
Step 5 of 7: shikimate kinase (EC 2.7.1.71). Genes: aroK (FQP90_03755, A0A558HBL7)
  shikimate + ATP = 3-phosphoshikimate + ADP + H(+) [RHEA:13121]
Step 6 of 7: 3-phosphoshikimate 1-carboxyvinyltransferase (EC 2.5.1.19). Genes: aroA (FQP90_10330, A0A558H2W7)
  3-phosphoshikimate + phosphoenolpyruvate = 5-O-(1-carboxyvinyl)-3-phosphoshikimate + phosphate [RHEA:21256]
Step 7 of 7: chorismate synthase (EC 4.2.3.5). Genes: aroC (FQP90_03760, A0A558HBJ1)
  5-O-(1-carboxyvinyl)-3-phosphoshikimate = chorismate + phosphate [RHEA:21020]
